Organism: Marchantia polymorpha
Source: MapMan bin assignment (MapMan store resource 538)

Genes assigned to this bin (1):
- mapoly0140s0039

MapMan bin: External stimuli response > pathogen > pattern-triggered immunity (PTI) network > fungal elicitor response > protein kinase (PBL27/RLCK185)
Identifier: 26.9.1.2.3
Parent bin: External stimuli response > pathogen > pattern-triggered immunity (PTI) network > fungal elicitor response
